L-valine biosynthesis in Tindallia californiensis

Class: Amino-acid biosynthesis. Proteins placed by automatic annotation (unreviewed entries).

Sub-pathway: L-valine from pyruvate
Step 1 of 4: acetolactate synthase (EC 2.2.1.6). Genes: SAMN05192546_10281 (A0A1H3JRA6), SAMN05192546_10282 (A0A1H3JRC5), SAMN05192546_102103 (A0A1H3JTD2), SAMN05192546_10299 (A0A1H3JUH7)
  2 pyruvate + H(+) = (2S)-2-acetolactate + CO2 [RHEA:25249]
Step 2 of 4: ketol-acid reductoisomerase (NADP(+)) (EC 1.1.1.86); ketol-acid reductoisomerase [NAD(P)(+)] (EC 1.1.1.383). Genes: ilvC (SAMN05192546_102102, A0A1H3JT50)
  (2R)-2,3-dihydroxy-3-methylbutanoate + NADP(+) = (2S)-2-acetolactate + NADPH + H(+) [RHEA:22068]
  (2R,3R)-2,3-dihydroxy-3-methylpentanoate + NADP(+) = (S)-2-ethyl-2-hydroxy-3-oxobutanoate + NADPH + H(+) [RHEA:13493]
Step 3 of 4: dihydroxy-acid dehydratase (EC 4.2.1.9). Genes: ilvD (SAMN05192546_108132, A0A1H3Q899)
  (2R,3R)-2,3-dihydroxy-3-methylpentanoate = (S)-3-methyl-2-oxopentanoate + H2O [RHEA:27694]
  (2R)-2,3-dihydroxy-3-methylbutanoate = 3-methyl-2-oxobutanoate + H2O [RHEA:24809]
Step 4 of 4: branched-chain-amino-acid transaminase (EC 2.6.1.42). Genes: SAMN05192546_104165 (A0A1H3MJL7)
  L-isoleucine + 2-oxoglutarate = (S)-3-methyl-2-oxopentanoate + L-glutamate [RHEA:24801]
  L-valine + 2-oxoglutarate = 3-methyl-2-oxobutanoate + L-glutamate [RHEA:24813]
  L-leucine + 2-oxoglutarate = 4-methyl-2-oxopentanoate + L-glutamate [RHEA:18321]
